A KEGG organism pathway
Organism: Mannheimia granulomatis (Prokaryotes > Bacteria > other Gammaproteobacteria > Mannheimia)
The steps and any description are KEGG's general ones. This genome's genes are matched to them by orthology.
Only part of this genome's gene assignments is listed here.

Genes:
  ligA (A4G16_00815): DNA ligase (NAD+) [K01972; EC 6.5.1.2]
  A4G16_01540: DNA primase [K02316; EC 2.7.7.101]
  A4G16_02075: DNA polymerase III subunit gamma/tau [K02343; EC 2.7.7.7]
  A4G16_02415: single-stranded DNA-binding protein [K03111]

Name of this pathway: DNA replication - Mannheimia granulomatis
KEGG pathway mgra03030
Class: Genetic Information Processing > Replication and repair

A complex network of interacting proteins and enzymes is required for DNA replication. Generally, DNA replication follows a multistep enzymatic pathway. At the DNA replication fork, a DNA helicase (DnaB or MCM complex) precedes the DNA synthetic machinery and unwinds the duplex parental DNA in cooperation with the SSB or RPA. On the leading strand, replication occurs continuously in a 5 to 3 direction, whereas on the lagging strand, DNA replication occurs discontinuously by synthesis and joining of short Okazaki fragments. In prokaryotes, the leading strand replication apparatus consists of a DNA polymerase (pol III core), a sliding clamp (beta), and a clamp loader (gamma delta complex). The DNA primase (DnaG) is needed to form RNA primers. Normally, during replication of the lagging-strand DNA template, an RNA primer is removed either by an RNase H or by the 5 to 3 exonuclease activity of DNA pol I, and the DNA ligase joins the Okazaki fragments. In eukaryotes, three DNA polymerases (alpha, delta, and epsilon) have been identified. DNA primase forms a permanent complex with DNA polymerase alpha. PCNA and RFC function as a clamp and a clamp loader. FEN 1 and RNase H1 remove the RNA from the Okazaki fragments and DNA ligase I joins the DNA.
